Biosynthesis of ansamycins - Paenibacillus cellulosilyticus
KEGG pathway pcel01051
Organism: Paenibacillus cellulosilyticus (Prokaryotes > Bacteria > Bacilli > Paenibacillus)
Derived from the reference map by orthology, which does not show that the pathway is active here.
Class: Metabolism > Metabolism of terpenoids and polyketides

[Reactions]
UDP-kanosamine <=> Kanosamine (R06587). Catalysed by AHBA synthesis associated protein: HUB94_15985.
Aminofructose 6-phosphate => Iminoerythrose 4-phosphate. Aminofructose 6-phosphate + D-Ribose 5-phosphate <=> Iminoerythrose 4-phosphate + Sedoheptulose 7-phosphate (R06590, EC 2.2.1.1). Catalysed by transketolase: HUB94_00335, tkt (HUB94_22355).
